One subsystem of EMBL GEMs Lutibacter oricola DSM 24956, a genome-scale metabolic model of Lutibacter oricola DSM 24956: 111 reactions and 89 genes.
The model file names no subsystems; reactions are grouped by the subsystem or pathway that their identifiers have in BiGG, VMH, KEGG or MetaCyc, so a group may be only a fragment of its pathway.

1. 4-aminobenzoate synthase, EC 4.1.3.38
   4-amino-4-deoxychorismate => 4-Aminobenzoate + H+ + Pyruvate  (cytosol)
   Genes: WP_090123784.1

2. Dihydropteroate synthase, EC 2.5.1.15
   4-Aminobenzoate + 6-hydroxymethyl-dihydropterin pyrophosphate => Dihydropteroate + Diphosphate  (cytosol)
   Genes: WP_090120395.1

3. Dihydrofolate synthase, EC 6.3.2.17
   ATP + Dihydropteroate + L-Glutamate => ADP + 7,8-Dihydrofolate + H+ + Phosphate  (cytosol)
   Genes: WP_090126299.1

4. Dihydrofolate reductase, EC 1.5.1.3
   7,8-Dihydrofolate + H+ + NADPH <=> NADP+ + 5,6,7,8-Tetrahydrofolate  (cytosol)
   Genes: WP_090119710.1

5. 1-deoxy-D-xylulose 5-phosphate synthase, EC 2.2.1.7
   Glyceraldehyde 3-phosphate + H+ + Pyruvate => CO2 + 1-deoxy-D-xylulose 5-phosphate  (cytosol)
   Genes: WP_090118699.1

6. Pyridoxine 5'-phosphate synthase
   1-deoxy-D-xylulose 5-phosphate + NAD+ + O-Phospho-4-hydroxy-L-threonine => CO2 + H+ + 2 H2O + NADH + Pyridoxine 5'-phosphate + Phosphate  (cytosol)
   Genes: WP_090124540.1 or (WP_090119752.1 and WP_090124540.1)

7. Pyridoxine 5'-phosphate oxidase, EC 1.4.3.5
   O2 + Pyridoxine 5'-phosphate => Hydrogen peroxide + Pyridoxal 5'-phosphate  (cytosol)
   Genes: WP_090122912.1 or WP_090123523.1

8. D-alanine transaminase
   D-Alanine + Pyridoxal 5'-phosphate => Pyridoxamine 5'-phosphate + Pyruvate  (cytosol)
   Genes: WP_090121662.1

9. Hypothetical enyme, EC 3.1.3.74
   H2O + Pyridoxamine 5'-phosphate => Phosphate + Pyridoxamine  (cytosol)

10. Pyridoxamine 5'-phosphate oxidase, EC 1.4.3.5
   H2O + O2 + Pyridoxamine 5'-phosphate => Hydrogen peroxide + Ammonium + Pyridoxal 5'-phosphate  (cytosol)
   Genes: WP_090122912.1 or WP_090123523.1

11. Alanine transaminase
   L-Alanine + Pyridoxal 5'-phosphate => Pyridoxamine 5'-phosphate + Pyruvate  (cytosol)
   Genes: WP_090121662.1

12. Pyridoxal 5-phosphate phosphatase, EC 3.1.3.74
   H2O + Pyridoxal 5'-phosphate => Phosphate + Pyridoxal  (cytosol)
   Genes: WP_090118877.1

13. Pyridoxal kinase, EC 2.7.1.35
   ATP + Pyridoxal => ADP + H+ + Pyridoxal 5'-phosphate  (cytosol)

14. Pyridoxine 5-phosphate phosphatase, EC 3.1.3.74
   H2O + Pyridoxine 5'-phosphate => Phosphate + Pyridoxine  (cytosol)
   Genes: WP_090118877.1

15. Aspartate 1-decarboxylase, EC 4.1.1.15
   L-Aspartate + H+ => Beta-Alanine + CO2  (cytosol)
   Genes: WP_090118758.1 or WP_090119090.1

16. Pantothenate synthase, EC 6.3.2.1
   Beta-Alanine + ATP + (R)-Pantoate => AMP + H+ + (R)-Pantothenate + Diphosphate  (cytosol)
   Genes: WP_090118756.1

17. Pantothenate kinase, EC 2.7.1.33
   ATP + (R)-Pantothenate => D-4'-Phosphopantothenate + ADP + H+  (cytosol)
   Genes: WP_090120200.1 or WP_090122012.1

18. Phosphopantothenate-cysteine ligase, EC 6.3.2.5
   D-4'-Phosphopantothenate + CTP + L-Cysteine => N-((R)-4-Phosphopantothenoyl)-L-cysteine + CMP + H+ + Diphosphate  (cytosol)
   Genes: WP_090123841.1

19. Phosphopantothenoylcysteine decarboxylase, EC 4.1.1.36
   N-((R)-4-Phosphopantothenoyl)-L-cysteine + H+ => CO2 + Pantetheine 4'-phosphate  (cytosol)
   Genes: WP_090123841.1

20. Pantetheine-phosphate adenylyltransferase, EC 2.7.7.3
   ATP + H+ + Pantetheine 4'-phosphate => Dephospho-CoA + Diphosphate  (cytosol)
   Genes: WP_090122496.1

21. Dephospho-CoA kinase, EC 2.7.1.24
   ATP + Dephospho-CoA => ADP + CoA + H+  (cytosol)
   Genes: WP_090120803.1

22. L-aspartate oxidase, EC 1.4.3.16
   L-Aspartate + O2 => H+ + Hydrogen peroxide + Iminoaspartate  (cytosol)

23. Quinolinate synthase, EC 2.5.1.72
   Dihydroxyacetone phosphate + Iminoaspartate => 2 H2O + Phosphate + Quinolinate  (cytosol)
   Genes: WP_090120049.1

24. Nicotinate-nucleotide diphosphorylase (carboxylating), EC 2.4.2.19
   2 H+ + 5-Phospho-alpha-D-ribose 1-diphosphate + Quinolinate => CO2 + Nicotinate D-ribonucleotide + Diphosphate  (cytosol)
   Genes: WP_090120839.1

25. Biotin synthase, EC 2.8.1.6
   Dethiobiotin + 2 Sulfur <=> Biotin + Hydrogen sulfide  (cytosol)

26. 3,4-Dihydroxy-2-butanone-4-phosphate synthase, EC 4.1.99.12
   D-Ribulose 5-phosphate => 3,4-dihydroxy-2-butanone 4-phosphate + Formate + H+  (cytosol)
   Genes: WP_090123056.1

27. Riboflavin synthase, EC 2.5.1.78
   4-(1-D-Ribitylamino)-5-aminouracil + 3,4-dihydroxy-2-butanone 4-phosphate => 6,7-Dimethyl-8-(1-D-ribityl)lumazine + 2 H2O + Phosphate  (cytosol)
   Genes: WP_090124537.1 or WP_090125278.1 or (WP_090124537.1 and WP_090125278.1)

28. Riboflavin synthase, EC 2.5.1.9
   2 6,7-Dimethyl-8-(1-D-ribityl)lumazine => 4-(1-D-Ribitylamino)-5-aminouracil + Riboflavin  (cytosol)
   Genes: WP_090125278.1 or (WP_090124537.1 and WP_090125278.1)

29. Flavin reductase, EC 1.5.1.41
   H+ + NADPH + Riboflavin => NADP+ + Reduced riboflavin  (cytosol)
   Genes: WP_090121591.1

30. Flavin reductase (NAD), EC 1.5.1.41
   H+ + NADH + Riboflavin => NAD+ + Reduced riboflavin  (cytosol)
   Genes: WP_090121591.1

31. Riboflavin kinase, EC 2.7.1.26
   ATP + Riboflavin => ADP + FMN + H+  (cytosol)
   Genes: WP_090119006.1

32. FMN adenylyltransferase, EC 2.7.7.2
   ATP + FMN + H+ => FAD + Diphosphate  (cytosol)
   Genes: WP_090119006.1

33. 2 3 dihydroxybenzoylserine hydrolase
   2,3-dihydroxybenzoylserine + H2O => 2,3-Dihydroxybenzoate + H+ + L-Serine  (cytosol)

34. 2,3-dihydroxybenzoate adenylate synthase, EC 2.7.7.58
   2,3-Dihydroxybenzoate + ATP => (2,3-Dihydroxybenzoyl)adenylate + Diphosphate  (cytosol)

35. Enterochelin synthase
   3 (2,3-Dihydroxybenzoyl)adenylate + 3 L-seryl-AMP => 6 AMP + Enterochelin + 9 H+  (cytosol)

36. (L-seryl)adenylate synthase
   ATP + H+ + L-Serine <=> Diphosphate + L-seryl-AMP  (cytosol)

37. Erythrose 4-phosphate dehydrogenase, EC 1.2.1.72
   D-Erythrose 4-phosphate + H2O + NAD+ <=> 4-Phospho-D-erythronate + 2 H+ + NADH  (cytosol)
   Genes: WP_090126249.1

38. Erythronate 4-phosphate (4per) dehydrogenase, EC 1.1.1.290
   4-Phospho-D-erythronate + NAD+ <=> H+ + NADH + 2-Oxo-3-hydroxy-4-phosphobutanoate  (cytosol)
   Genes: WP_090118983.1

39. O-Phospho-4-hydroxy-L-threonine:2-oxoglutarate aminotransferase, EC 2.6.1.52
   L-Glutamate + 2-Oxo-3-hydroxy-4-phosphobutanoate <=> 2-Oxoglutarate + O-Phospho-4-hydroxy-L-threonine  (cytosol)

40. 2-oxoglutarate decarboxylase, EC 4.1.1.71
   2-Oxoglutarate + H+ + Thiamine diphosphate => CO2 + Succinate semialdehyde-thiamin diphosphate anion  (cytosol)

41. 2-succinyl-6-hydroxy-2,4-cyclohexadiene 1-carboxylate synthase
   Isochorismate + Succinate semialdehyde-thiamin diphosphate anion => 2-Succinyl-6-hydroxy-2,4-cyclohexadiene-1-carboxylate + Pyruvate + Thiamine diphosphate  (cytosol)
   Genes: WP_090122905.1

42. O-succinylbenzoate-CoA synthase, EC 4.2.1.113
   2-Succinyl-6-hydroxy-2,4-cyclohexadiene-1-carboxylate => H2O + O-Succinylbenzoate  (cytosol)
   Genes: WP_090123601.1 or WP_090124453.1

43. O-succinylbenzoate-CoA ligase, EC 6.2.1.26
   ATP + CoA + O-Succinylbenzoate => AMP + Diphosphate + O-Succinylbenzoyl-CoA  (cytosol)
   Genes: WP_090123607.1

44. Naphthoate synthase, EC 4.1.3.36
   O-Succinylbenzoyl-CoA => CoA + 1,4-Dihydroxy-2-naphthoate  (cytosol)
   Genes: WP_090122982.1

45. 1,4-dihydroxy-2-naphthoate octaprenyltransferase, EC 2.5.1.74
   1,4-Dihydroxy-2-naphthoate + H+ + All-trans-Octaprenyl diphosphate => 2-Demethylmenaquinol 8 + CO2 + Diphosphate  (cytosol)

46. S-adenosylmethione:2-demthylmenaquinole methyltransferase (menaquinone 8), EC 2.1.1.163
   2-Demethylmenaquinol 8 + S-Adenosyl-L-methionine => S-Adenosyl-L-homocysteine + H+ + Menaquinol 8  (cytosol)
   Genes: WP_090122474.1 or WP_090123340.1

47. Acidphosphatase, EC 3.1.3.2
   2 H2O + Thiamine diphosphate => H+ + 2 Phosphate + Thiamin  (cytosol)
   Genes: WP_090120731.1

48. Thiamine kinase, EC 2.7.1.89
   ATP + Thiamin => ADP + H+ + Thiamin monophosphate  (cytosol)

49. Thiamine-phosphate kinase, EC 2.7.4.16
   ATP + Thiamin monophosphate => ADP + Thiamine diphosphate  (cytosol)
   Genes: WP_090125961.1

50. 4-Hydroxy-L-threonine synthase, EC 4.2.3.1
   H2O + O-Phospho-4-hydroxy-L-threonine => 4-Hydroxy-L-threonine + Phosphate  (cytosol)
   Genes: WP_090121489.1

51. 4-Hydroxy-L-threonine kinase, EC 2.7.1
   4-Hydroxy-L-threonine + ATP => ADP + H+ + O-Phospho-4-hydroxy-L-threonine  (cytosol)

52. GDP diphosphokinase, EC 2.7.6.5
   ATP + GDP => AMP + H+ + Guanosine 3',5'-bis(diphosphate)  (cytosol)
   Genes: WP_090121443.1

53. Guanosine-3',5'-bis(diphosphate) 3'-diphosphatase, EC 3.1.7.2
   H2O + Guanosine 3',5'-bis(diphosphate) => GDP + Diphosphate  (cytosol)
   Genes: WP_090122848.1

54. Glutathione oxidoreductase, EC 1.8.1.7
   Oxidized glutathione + H+ + NADPH <=> 2 Reduced glutathione + NADP+  (cytosol)

55. Formaldehyde glutathione ligase (spontaneous), EC 4.4.1.22
   Formaldehyde + Reduced glutathione <=> Hydroxymethylglutathione  (cytosol)
   Genes: none (spontaneous)

56. Formaldehyde dehydrogenase, EC 1.1.1, 1.1.1.284
   Hydroxymethylglutathione + NAD+ <=> S-Formylglutathione + H+ + NADH  (cytosol)
   Genes: WP_090122674.1

57. S-Formylglutathione hydralase, EC 3.1.2.12
   S-Formylglutathione + H2O => Formate + Reduced glutathione + H+  (cytosol)
   Genes: WP_090122676.1

58. GTP cyclohydrolase I, EC 3.5.4.16
   GTP + H2O => 2-Amino-4-hydroxy-6-(erythro-1,2,3-trihydroxypropyl)dihydropteridine triphosphate + Formate + H+  (cytosol)
   Genes: WP_090122822.1

59. Dihydroneopterin triphosphate pyrophosphatase, EC 3.6.1.67
   2-Amino-4-hydroxy-6-(erythro-1,2,3-trihydroxypropyl)dihydropteridine triphosphate + H2O => Dihydroneopterin monophosphate + H+ + Diphosphate  (cytosol)
   Genes: WP_090120464.1 or WP_090120521.1 or WP_090122721.1

60. Dihydroneopterin monophosphate dephosphorylase, EC 3.6.1.-
   Dihydroneopterin monophosphate + H2O => Dihydroneopterin + Phosphate  (cytosol)
   Genes: WP_090120464.1 or WP_090120521.1

61. Dihydroneopterin aldolase reversible, EC 4.1.2.25
   Dihydroneopterin <=> 6-hydroxymethyl dihydropterin + Glycolaldehyde  (cytosol)
   Genes: WP_090118676.1 or WP_090120408.1

62. 6-hydroxymethyl-dihydropterin pyrophosphokinase, EC 2.7.6.3
   6-hydroxymethyl dihydropterin + ATP => 6-hydroxymethyl-dihydropterin pyrophosphate + AMP + H+  (cytosol)

63. GTP cyclohydrolase II (25drapp), EC 3.5.4.25
   GTP + 3 H2O => 2,5-Diamino-6-(ribosylamino)-4-(3H)-pyrimidinone 5'-phosphate + Formate + 2 H+ + Diphosphate  (cytosol)
   Genes: WP_090123056.1

64. Diaminohydroxyphosphoribosylaminopryrimidine deaminase (25drapp), EC 3.5.4.26
   2,5-Diamino-6-(ribosylamino)-4-(3H)-pyrimidinone 5'-phosphate + H+ + H2O => 5-Amino-6-(5'-phosphoribosylamino)uracil + Ammonium  (cytosol)
   Genes: WP_090123966.1

65. 5-amino-6-(5-phosphoribosylamino)uracil reductase, EC 1.1.1.193
   5-Amino-6-(5'-phosphoribosylamino)uracil + H+ + NADPH => 5-Amino-6-(5'-phosphoribitylamino)uracil + NADP+  (cytosol)
   Genes: WP_090123966.1 or (WP_090124537.1 and WP_090125278.1)

66. Pyrimidine phosphatase, EC 3.1.3.-
   5-Amino-6-(5'-phosphoribitylamino)uracil + H2O => 4-(1-D-Ribitylamino)-5-aminouracil + Phosphate  (cytosol)
   Genes: WP_090124537.1 and WP_090125278.1

67. GTP diphosphokinase, EC 2.7.6.5
   ATP + GTP => AMP + Guanosine 3'-diphosphate 5'-triphosphate + H+  (cytosol)
   Genes: WP_090121443.1

68. Guanosine 3'-diphosphate 5'-triphosphate 3'-diphosphatase, EC 3.1.7.2
   Guanosine 3'-diphosphate 5'-triphosphate + H2O => GTP + Diphosphate  (cytosol)
   Genes: WP_090122848.1

69. Isochorismate synthase, EC 5.4.4.2
   Chorismate <=> Isochorismate  (cytosol)
   Genes: WP_090122902.1

70. Isopentenyl-diphosphate D-isomerase, EC 5.3.3.2
   Isopentenyl diphosphate <=> Dimethylallyl diphosphate  (cytosol)
   Genes: WP_090125358.1 or WP_090125722.1

71. Dimethylallyltranstransferase, EC 2.5.1.1
   Dimethylallyl diphosphate + Isopentenyl diphosphate => Geranyl diphosphate + Diphosphate  (cytosol)
   Genes: WP_090124525.1 or WP_090124850.1

72. Geranyltranstransferase, EC 2.5.1.10
   Geranyl diphosphate + Isopentenyl diphosphate => Farnesyl diphosphate + Diphosphate  (cytosol)
   Genes: WP_090122811.1 or WP_090124525.1 or WP_090124850.1

73. Heme O synthase, EC 2.5.1.-
   Farnesyl diphosphate + H2O + Protoheme => Heme O + Diphosphate  (cytosol)
   Genes: WP_090119453.1

74. Octaprenyl pyrophosphate synthase, EC 2.5.1.90
   Farnesyl diphosphate + 5 Isopentenyl diphosphate => All-trans-Octaprenyl diphosphate + 5 Diphosphate  (cytosol)
   Genes: WP_090124850.1

75. Undecaprenyl diphosphate synthase, EC 2.5.1, 2.5.1.31, 2.5.1.
   Farnesyl diphosphate + 8 Isopentenyl diphosphate => 8 Diphosphate + Undecaprenyl diphosphate  (cytosol)
   Genes: WP_090119763.1

76. Lipoyl(octanoyl) transferase
   H+ + Octanoyl-ACP (n-C8:0ACP) => Acyl carrier protein + Octanoate (protein bound)  (cytosol)
   Genes: WP_090119958.1

77. Lipoate synthase
   [4Fe-4S] iron-sulfur cluster + 2 S-Adenosyl-L-methionine + H+ + NAD+ + Octanoate (protein bound) => [2Fe-2S] iron-sulfur cluster + 2 5'-Deoxyadenosine + 2 Fe2+ + Lipoate (protein bound) + 2 L-Methionine + NADH  (cytosol)
   Genes: WP_090123083.1

78. Biotin synthase
   [2Fe-2S] iron-sulfur cluster + S-Adenosyl-L-methionine + Dethiobiotin => [2Fe-1S] desulfurated iron-sulfur cluster + Biotin + 5'-Deoxyadenosine + H+ + L-Methionine  (cytosol)

79. ISC [2Fe-2S] regeneration
   [2Fe-1S] desulfurated iron-sulfur cluster + IscS with bound sulfur + IscU scaffold protein => 4 H+ + IscS sulfur acceptor protein + IscU with bound [2Fe-2S] cluster  (cytosol)
   Genes: WP_090120885.1 and WP_090126026.1

80. ISC Cysteine desulfuration
   L-Cysteine + IscS sulfur acceptor protein => L-Alanine + IscS with bound sulfur  (cytosol)
   Genes: WP_090120885.1

81. ISC [2Fe-2S] Synthesis II
   FADH2 + 2 Fe2+ + 2 IscS with bound sulfur + IscU with bound [2Fe-2S] cluster => FAD + 6 H+ + 2 IscS sulfur acceptor protein + IscU with two bound [2Fe-2S] clusters  (cytosol)
   Genes: WP_090120885.1 and WP_090126026.1

82. ISC [4Fe-4S] Reduction
   FADH2 + 2 H+ + IscU with two bound [2Fe-2S] clusters => FAD + IscU with bound [4Fe-4S] cluster  (cytosol)
   Genes: WP_090120885.1 and WP_090126026.1

83. ISC [4Fe-4S] Transfer
   4 H+ + IscU with bound [4Fe-4S] cluster => [4Fe-4S] iron-sulfur cluster + IscU scaffold protein  (cytosol)
   Genes: WP_090120885.1 and WP_090126026.1

84. Iron-sulfur cluster damage (peroxide, spontaneous)
   2 [4Fe-4S] iron-sulfur cluster + 2 H+ + Hydrogen peroxide => 2 [3Fe-4S] damaged iron-sulfur cluster + 2 Fe3+ + 2 H2O  (cytosol)
   Genes: none (spontaneous)

85. Iron-sulfur cluster repair
   [3Fe-4S] damaged iron-sulfur cluster + Fe2+ => [4Fe-4S] iron-sulfur cluster  (cytosol)
   Genes: WP_090123202.1

86. ISC [2Fe-2S] Transfer
   4 H+ + IscU with bound [2Fe-2S] cluster => [2Fe-2S] iron-sulfur cluster + IscU scaffold protein  (cytosol)
   Genes: WP_090120885.1 and WP_090126026.1

87. SUF [2Fe-2S] regeneration
   [2Fe-1S] desulfurated iron-sulfur cluster + ATP + H2O + SufBCD scaffold complex + SufSE with bound sulfur => ADP + 5 H+ + Phosphate + SufBCD with bound [2Fe-2S] cluster + SufSE sulfur acceptor complex  (cytosol)
   Genes: WP_090118950.1 and WP_090123980.1 and WP_090125946.1 and WP_090125952.1 and WP_090125955.1

88. SUF [2Fe-2S] Transfer
   4 H+ + SufBCD with bound [2Fe-2S] cluster => [2Fe-2S] iron-sulfur cluster + SufBCD scaffold complex  (cytosol)

89. SUF Cysteine desulfuration
   L-Cysteine + SufSE sulfur acceptor complex => L-Alanine + SufSE with bound sulfur  (cytosol)
   Genes: WP_090118950.1 and WP_090123980.1

90. 5'-deoxyadenosine nuclosidase
   5'-Deoxyadenosine + H2O => 5'-deoxyribose + Adenine  (cytosol)

91. Ferrochelatase, EC 4.99.1.1
   Fe2+ + Protoporphyrin => 2 H+ + Protoheme  (cytosol)
   Genes: WP_090123536.1

92. Sirohydrochlorin ferrochelatase, EC 4.99.1.4
   Fe2+ + Sirohydrochlorin => 3 H+ + Siroheme  (cytosol)
   Genes: WP_090119793.1 or WP_090119821.1

93. 3-methyl-2-oxobutanoate hydroxymethyltransferase, EC 2.1.2.11
   3-Methyl-2-oxobutanoate + H2O + 5,10-Methylenetetrahydrofolate => 2-Dehydropantoate + 5,6,7,8-Tetrahydrofolate  (cytosol)
   Genes: WP_090118979.1

94. 2-dehydropantoate 2-reductase, EC 1.1.1.169
   2-Dehydropantoate + H+ + NADPH => NADP+ + (R)-Pantoate  (cytosol)
   Genes: WP_090119033.1 or WP_090124797.1

95. NAD diphosphatase, EC 3.6.1.9
   H2O + NAD+ => AMP + 2 H+ + NMN  (cytosol)
   Genes: WP_090123796.1

96. Nicotinamide-nucleotide adenylyltransferase, EC 2.7.7.18
   ATP + H+ + NMN => NAD+ + Diphosphate  (cytosol)
   Genes: WP_090124950.1 or WP_090126057.1

97. NAD kinase, EC 2.7.1.23
   ATP + NAD+ => ADP + H+ + NADP+  (cytosol)
   Genes: WP_090119757.1

98. NAD synthase (nh3), EC 6.3.1.5
   ATP + Deamino-NAD+ + Ammonium => AMP + H+ + NAD+ + Diphosphate  (cytosol)
   Genes: WP_090119727.1

99. Nicotinamidase, EC 3.5.1.19
   H2O + Nicotinamide => Nicotinate + Ammonium  (cytosol)

100. Coproporphyrinogen oxidase (O2 required), EC 1.3.3.3
   Coproporphyrinogen III + 2 H+ + O2 => 2 CO2 + 2 H2O + Protoporphyrinogen IX  (cytosol)
   Genes: WP_090120061.1 or WP_090124652.1

101. Protoporphyrinogen oxidase (aerobic), EC 1.3.3.4
   1.5 O2 + Protoporphyrinogen IX => 3 H2O + Protoporphyrin  (cytosol)
   Genes: WP_090123535.1 or WP_090123766.1

102. Oxygen Independent coproporphyrinogen-III oxidase, EC 1.3.99.22
   2 S-Adenosyl-L-methionine + Coproporphyrinogen III => 2 CO2 + 2 5'-Deoxyadenosine + 2 L-Methionine + Protoporphyrinogen IX  (cytosol)
   Genes: WP_090123545.1

103. Glutamate-1-semialdehyde aminotransferase, EC 5.4.3.8
   L-Glutamate 1-semialdehyde <=> 5-Amino-4-oxopentanoate  (cytosol)
   Genes: WP_090123943.1

104. Porphobilinogen synthase, EC 4.2.1.24
   2 5-Amino-4-oxopentanoate => H+ + 2 H2O + Porphobilinogen  (cytosol)
   Genes: WP_090123941.1

105. Hydroxymethylbilane synthase, EC 4.3.1.8
   H2O + 4 Porphobilinogen => Hydroxymethylbilane + 4 Ammonium  (cytosol)
   Genes: WP_090123541.1

106. Uroporphyrinogen-III synthase, EC 4.2.1.75
   Hydroxymethylbilane => H2O + Uroporphyrinogen III  (cytosol)
   Genes: WP_090119793.1 or WP_090119821.1

107. Uroporphyrinogen methyltransferase, EC 2.1.1.107
   2 S-Adenosyl-L-methionine + Uroporphyrinogen III => 2 S-Adenosyl-L-homocysteine + Dihydrosirohydrochlorin + H+  (cytosol)
   Genes: WP_090119793.1 or WP_090119821.1

108. Sirohydrochlorin dehydrogenase (NAD), EC 1.3.1.76
   Dihydrosirohydrochlorin + NAD+ => H+ + NADH + Sirohydrochlorin  (cytosol)
   Genes: WP_090119793.1 or WP_090119821.1

109. Uroporphyrinogen decarboxylase (uroporphyrinogen III), EC 4.1.1.37
   4 H+ + Uroporphyrinogen III => 4 CO2 + Coproporphyrinogen III  (cytosol)
   Genes: WP_090123543.1

110. Glutamyl-tRNA reductase, EC 1.2.1.70
   L-Glutamyl-tRNA(Glu) + H+ + NADPH => L-Glutamate 1-semialdehyde + NADP+ + TRNA (Glu)  (cytosol)
   Genes: WP_090123540.1

111. Glutamyl-tRNA synthetase, EC 6.1.1.24
   ATP + L-Glutamate + TRNA (Glu) => AMP + L-Glutamyl-tRNA(Glu) + Diphosphate  (cytosol)
   Genes: WP_090118515.1

Subsystem: Cofactor and Prosthetic Group Biosynthesis